Organism: Trochodendron aralioides
Source: MapMan bin assignment (PLAZA 5.0)

Guanylyltransferase (3):
TAR628G0592, TAR625G1522, TAR628G0698

MapMan bin: RNA processing > RNA modification > histidine-tRNA maturation
Identifier: 16.5.10
Parent bin: RNA processing > RNA modification
Child terms with annotated genes: RNA processing > RNA modification > histidine-tRNA maturation > histidine-tRNA guanylyltransferase (ICA) (3)
